Pathway: Bacterial secretion system - Hymenobacter canadensis
KEGG pathway hcw03070
Organism: Hymenobacter canadensis (Prokaryotes > Bacteria > Bacteroidota > Hymenobacter)
Projected from a reference pathway through KEGG orthologs, so not all of it need apply to this organism.
Class: Environmental Information Processing > Membrane transport

Gram-negative bacteria secrete a wide range of proteins whose functions include biogenesis of organelles, such as pilli and flagella, nutrient acquisition, virulence, and efflux of drugs and other toxins. Six distinct secretion systems have been shown to mediate protein export through the inner and outer membranes of Gram-negative bacteria. These pathways are highly conserved throughout the Gram-negative bacterial species. In Gram-positive bacteria, secreted proteins are commonly translocated across the single membrane by the Sec pathway or the two-arginine (Tat) pathway.

Genes:
O3303_00580: TolC family protein [K12340]
O3303_05920: TolC family protein [K12340]
O3303_16385: TolC family protein [K12340]
secDF (O3303_11450): protein translocase subunit SecDF [K12257]
secE (O3303_12200): preprotein translocase subunit SecE [K03073]
secG (O3303_06845): preprotein translocase subunit SecG [K03075]
secY (O3303_12035): preprotein translocase subunit SecY [K03076]
yajC (O3303_15695): preprotein translocase subunit YajC [K03210]
yidC (O3303_09765): membrane protein insertase YidC [K03217]
secA (O3303_11870): preprotein translocase subunit SecA [K03070; EC 7.4.2.8]
ftsY (O3303_13835): signal recognition particle-docking protein FtsY [K03110]
ffh (O3303_03585): signal recognition particle protein [K03106; EC 3.6.5.4]
O3303_17540: twin-arginine translocase TatA/TatE family subunit [K03116]
tatC (O3303_14965): twin-arginine translocase subunit TatC [K03118]
